Pyridoxal 5'-phosphate salvage in Massilia oculi

Class: Cofactor metabolism. Proteins placed by automatic annotation (unreviewed entries).

Sub-pathway: pyridoxal 5'-phosphate from pyridoxine 5'-phosphate
Step 1 of 1: pyridoxal 5'-phosphate synthase (EC 1.4.3.5). Genes: pdxH (DIR46_16270, A0A2S2DKH5)
  pyridoxine 5'-phosphate + O2 = pyridoxal 5'-phosphate + H2O2 [RHEA:15149]
  pyridoxamine 5'-phosphate + O2 + H2O = pyridoxal 5'-phosphate + H2O2 + NH4(+) [RHEA:15817]
